Ribosome 50S subunit in Mycobacterium tuberculosis H37Rv

Genome GCF_000195955.2 (Actinomycetota); 32 of 33 orthologous groups present.

- RplA, Ribosomal protein L1 (COG0081): Rv0641 (NP_215155.1, 235 aa)
- RplB, Ribosomal protein L2 (COG0090): Rv0704 (NP_215218.1, 280 aa)
- RplC, Ribosomal protein L3 (COG0087): Rv0701 (NP_215215.1, 217 aa)
- RplD, Ribosomal protein L4 (COG0088): Rv0702 (NP_215216.1, 223 aa)
- RplE, Ribosomal protein L5 (COG0094): Rv0716 (NP_215230.1, 187 aa)
- RplF, Ribosomal protein L6P/L9E (COG0097): Rv0719 (NP_215233.1, 179 aa)
- RplI, Ribosomal protein L9 (COG0359): Rv0056 (NP_214570.1, 152 aa)
- RplJ, Ribosomal protein L10 (COG0244): Rv0651 (NP_215165.1, 178 aa)
- RplK, Ribosomal protein L11 (COG0080): Rv0640 (NP_215154.1, 142 aa)
- RplL, Ribosomal protein L7/L12 (COG0222): Rv0652 (NP_215166.1, 130 aa)
- RplM, Ribosomal protein L13 (COG0102): Rv3443c (NP_217960.1, 147 aa)
- RplN, Ribosomal protein L14 (COG0093): Rv0714 (NP_215228.1, 122 aa)
- RplO, Ribosomal protein L15 (COG0200): Rv0723 (NP_215237.1, 146 aa)
- RplP, Ribosomal protein L16/L10AE (COG0197): Rv0708 (NP_215222.1, 138 aa)
- RplQ, Ribosomal protein L17 (COG0203): Rv3456c (NP_217973.1, 180 aa)
- RplR, Ribosomal protein L18 (COG0256): Rv0720 (NP_215234.1, 122 aa)
- RplS, Ribosomal protein L19 (COG0335): Rv2904c (NP_217420.1, 113 aa)
- RplT, Ribosomal protein L20 (COG0292): Rv1643 (NP_216159.1, 129 aa)
- RplU, Ribosomal protein L21 (COG0261): Rv2442c (NP_216958.1, 104 aa)
- RplV, Ribosomal protein L22 (COG0091): Rv0706 (NP_215220.1, 197 aa)
- RplW, Ribosomal protein L23 (COG0089): Rv0703 (NP_215217.1, 100 aa)
- RplX, Ribosomal protein L24 (COG0198): Rv0715 (NP_215229.1, 105 aa)
- RplY, Ribosomal protein L25 (general stress protein Ctc) (COG1825): Rv1015c (NP_215531.1, 215 aa)
- RpmA, Ribosomal protein L27 (COG0211): Rv2441c (NP_216957.1, 86 aa)
- RpmB, Ribosomal protein L28 (COG0227): Rv0105c (YP_177691.1, 94 aa), Rv2058c (NP_216574.1, 78 aa), Rv2975a (YP_009030042.1, 64 aa)
- RpmC, Ribosomal protein L29 (COG0255): Rv0709 (NP_215223.1, 77 aa)
- RpmD, Ribosomal protein L30/L7E (COG1841): Rv0722 (NP_215236.1, 65 aa)
- RpmE, Ribosomal protein L31 (COG0254): Rv1298 (NP_215814.1, 80 aa)
- RpmG, Ribosomal protein L33 (COG0267): Rv0634B (YP_177630.1, 55 aa), Rv2057c (YP_177856.1, 54 aa)
- RpmH, Ribosomal protein L34 (COG0230): Rv3924c (NP_218441.1, 47 aa)
- RpmI, Ribosomal protein L35 (COG0291): Rv1642 (NP_216158.1, 64 aa)
- RpmJ, Ribosomal protein L36 (COG0257): Rv3461c (NP_217978.1, 37 aa)
Not found in this genome: RpmF (COG0333)
